Organism: Kocuria rhizophila DC2201. Proteins placed by automatic annotation (unreviewed entries).

Sub-pathway: (R)-pantoate from 3-methyl-2-oxobutanoate
Step 1 of 2: 3-methyl-2-oxobutanoate hydroxymethyltransferase (EC 2.1.2.11). Genes: panB (KRH_10880, B2GG07)
  (6R)-5,10-methylene-5,6,7,8-tetrahydrofolate + 3-methyl-2-oxobutanoate + H2O = 2-dehydropantoate + (6S)-5,6,7,8-tetrahydrofolate [RHEA:11824]

Sub-pathway: (R)-pantothenate from (R)-pantoate and beta-alanine
Step 1 of 1: pantoate--beta-alanine ligase (AMP-forming) (EC 6.3.2.1). Genes: panC (KRH_19190, B2GG65)
  (R)-pantoate + beta-alanine + ATP = (R)-pantothenate + AMP + diphosphate + H(+) [RHEA:10912]

Pathway: (R)-pantothenate biosynthesis (cofactor biosynthesis) in Kocuria rhizophila DC2201.
